MapMan bin: Cell cycle > cytokinesis > preprophase microtubule organization > Kinesin-14 microtubule-based motor protein
Species: Ostreococcus lucimarinus
Database: MapMan bin assignment (Mercator4 X4, Ensembl Plants 39)
Identifier: 13.4.1.6
Parent bin: Cell cycle > cytokinesis > preprophase microtubule organization

Genes assigned to this bin (3):
- OSTLU_38355 (predicted protein)
- OSTLU_4140 (hypothetical protein)
- OSTLU_45426 (hypothetical protein)
